Organism: Sphingorhabdus contaminans. Proteins placed by automatic annotation (unreviewed entries).

Member: apolipoprotein N-acyltransferase (EC 2.3.1.269). Genes: lnt (FOM92_09375, A0A553WD06)
  N-terminal S-1,2-diacyl-sn-glyceryl-L-cysteinyl-[lipoprotein] + a glycerophospholipid = N-acyl-S-1,2-diacyl-sn-glyceryl-L-cysteinyl-[lipoprotein] + a 2-acyl-sn-glycero-3-phospholipid + H(+) [RHEA:48228]

Pathway: lipoprotein biosynthesis (N-acyl transfer) (protein modification) in Sphingorhabdus contaminans.
